L-proline degradation into L-glutamate in Bacillus gobiensis

Class: Amino-acid degradation. Proteins placed by automatic annotation (unreviewed entries).

Sub-pathway: L-glutamate from L-proline
Step 1 of 2: proline dehydrogenase (EC 1.5.5.2). Genes: AM592_15935 (A0A0M3RB36), AM592_08935 (A0A0M4FJM7), AM592_12445 (A0A0M4FRR6)
  L-proline + a quinone = (S)-1-pyrroline-5-carboxylate + a quinol + H(+) [RHEA:23784]
Step 2 of 2: L-glutamate gamma-semialdehyde dehydrogenase (EC 1.2.1.88). Genes: rocA (AM592_15930, A0A0M4FSR9), rocA (AM592_08940, A0A0M4FTX2)
  L-glutamate 5-semialdehyde + NAD(+) + H2O = L-glutamate + NADH + 2 H(+) [RHEA:30235]
